AGORA2 Vibrio parahaemolyticus PCV08 7: Bile acid metabolism
Organism: Vibrio parahaemolyticus PCV08 7
3 reactions and 2 genes.

- Glycodeoxycholic Acid + H2O -> deoxycholic acid + Glycine + H+ in the periplasm. Glycodeoxycholate hydrolysis by bile salt hydrolase (EC 3.5.1.24), periplasmatic, no gene assigned.
- 3alpha,7alpha,12alpha,24-Tetrahydroxy-5beta-cholestanoyl-CoA + NAD+ <-> 3alpha,7alpha,12alpha-trihydroxy-24-oxo-5beta-cholestan-26-oyl-CoA(4-) + H+ + NADH in the cytosol. rxn03289, encoded by VPPCV08_RS0114645 or VPPCV08_RS0116390.
- H2O + Taurodeoxycholic acid -> deoxycholic acid + Taurine in the periplasm. Taurodeoxycholate hydrolysis by bile salt hydrolase (EC 3.5.1.24), periplasmatic, no gene assigned.